(R,R)-butane-2,3-diol biosynthesis in Propionibacterium acidifaciens F0233

Class: Polyol metabolism. Proteins placed by automatic annotation (unreviewed entries).

Sub-pathway: (R,R)-butane-2,3-diol from pyruvate
Step 2 of 3: acetolactate decarboxylase (EC 4.1.1.5). Genes: budA (HMPREF0682_1818, U2QEH3)
  (2S)-2-acetolactate + H(+) = (R)-acetoin + CO2 [RHEA:21580]
